Glycine cleavage in Sinirhodobacter HNIBRBA609

Genome GCF_027594485.1 (Alphaproteobacteria); 5 of 5 orthologous groups present.

- GcvP1, Glycine cleavage system protein P (pyridoxal-binding), N-terminal domain (COG0403; EC 1.4.4.2): O5O51_RS03265 (WP_263848251.1, 944 aa)
  N(6)-[(R)-lipoyl]-L-lysyl-[glycine-cleavage complex H protein] + glycine + H(+) = N(6)-[(R)-S(8)-aminomethyldihydrolipoyl]-L-lysyl-[glycine-cleavage complex H protein] + CO2
- GcvP2, Glycine cleavage system protein P (pyridoxal-binding), C-terminal domain (COG1003; EC 1.4.4.2): O5O51_RS03265 (WP_263848251.1, 944 aa)
  N(6)-[(R)-lipoyl]-L-lysyl-[glycine-cleavage complex H protein] + glycine + H(+) = N(6)-[(R)-S(8)-aminomethyldihydrolipoyl]-L-lysyl-[glycine-cleavage complex H protein] + CO2
- GcvT, Glycine cleavage system protein T (aminomethyltransferase) (COG0404; EC 2.1.2.10): O5O51_RS03255 (WP_301654610.1, 365 aa), O5O51_RS06075 (WP_301654890.1, 983 aa), O5O51_RS12150 (WP_301653919.1, 833 aa)
  N(6)-[(R)-S(8)-aminomethyldihydrolipoyl]-L-lysyl-[protein] + (6S)-5,6,7,8-tetrahydrofolate = N(6)-[(R)-dihydrolipoyl]-L-lysyl-[protein] + (6R)-5,10-methylene-5,6,7,8-tetrahydrofolate + NH4(+)
- GcvH, Glycine cleavage system protein H (lipoate-binding) (COG0509): O5O51_RS03260 (WP_218630795.1, 119 aa)
- Lpd, Dihydrolipoyl dehydrogenase (COG1249; EC 1.8.1.4): O5O51_RS04360 (WP_301654714.1, 451 aa), O5O51_RS08965 (WP_218629711.1, 464 aa), O5O51_RS12700 (WP_301653975.1, 462 aa), O5O51_RS13460 (WP_301654045.1, 698 aa)
  N(6)-[(R)-dihydrolipoyl]-L-lysyl-[protein] + NAD(+) = N(6)-[(R)-lipoyl]-L-lysyl-[protein] + NADH + H(+)
